Adenosylcobalamin biosynthesis in Vibrio sinensis

Class: Cofactor biosynthesis. Proteins placed by automatic annotation (unreviewed entries).

Sub-pathway: adenosylcobalamin from cob(II)yrinate a,c-diamide
Step 2 of 7: corrinoid adenosyltransferase (EC 2.5.1.17). Genes: cobO (DZ860_17345, A0A3A6QZ44)
  2 cob(II)alamin + reduced [electron-transfer flavoprotein] + 2 ATP = 2 adenosylcob(III)alamin + 2 triphosphate + oxidized [electron-transfer flavoprotein] + 3 H(+) [RHEA:28671]
  2 cob(II)yrinate a,c diamide + reduced [electron-transfer flavoprotein] + 2 ATP = 2 adenosylcob(III)yrinate a,c-diamide + 2 triphosphate + oxidized [electron-transfer flavoprotein] + 3 H(+) [RHEA:11528]
Step 5 of 7: adenosylcobinamide-phosphate guanylyltransferase (EC 2.7.7.62); adenosylcobinamide kinase (EC 2.7.1.156). Genes: DZ860_07120 (A0A3A6QJB3)
  adenosylcob(III)inamide phosphate + GTP + H(+) = adenosylcob(III)inamide-GDP + diphosphate [RHEA:22712]
  adenosylcob(III)inamide + GTP = adenosylcob(III)inamide phosphate + GDP + H(+) [RHEA:15765]
  adenosylcob(III)inamide + ATP = adenosylcob(III)inamide phosphate + ADP + H(+) [RHEA:15769]
Step 7 of 7: adenosylcobinamide-GDP ribazoletransferase (EC 2.7.8.26). Genes: cobS (DZ860_07125, A0A3A6R8R9)
  alpha-ribazole 5'-phosphate + adenosylcob(III)inamide-GDP = adenosylcob(III)alamin 5'-phosphate + GMP + H(+) [RHEA:23560]
  alpha-ribazole + adenosylcob(III)inamide-GDP = adenosylcob(III)alamin + GMP + H(+) [RHEA:16049]

Not placed at a step:
Other members. Genes: DZ860_12980 (A0A3A6QI74), cobQ (DZ860_01985, A0A3A6REB5)
